Coenzyme F420 biosynthesis in Kribbella jiaozuonensis

Class: Cofactor biosynthesis. Proteins placed by automatic annotation (unreviewed entries).

Member: phosphoenolpyruvate guanylyltransferase (EC 2.7.7.105). Genes: cofC (FDA38_39375, A0A4U3LH47)
  phosphoenolpyruvate + GTP + H(+) = enolpyruvoyl-2-diphospho-5'-guanosine + diphosphate [RHEA:30519]
